Protein biosynthesis > ribosome biogenesis > large ribosomal subunit (LSU) > LSU proteome > component RPL14
Oropetium thomaeum, MapMan bin assignment (PLAZA 5.0)

Identifier: 17.1.2.1.15
Parent bin: Protein biosynthesis > ribosome biogenesis > large ribosomal subunit (LSU) > LSU proteome

Genes assigned to this bin (2):
- Ot_Chr1_g02797
- Ot_Chr6_gn36899
